Organism: Stenotrophomonas panacihumi. Proteins placed by automatic annotation (unreviewed entries).

Sub-pathway: 2-dehydro-3-deoxy-D-gluconate from pectin
Step 4 of 5: 5-dehydro-4-deoxy-D-glucuronate isomerase (EC 5.3.1.17). Genes: kduI (ARC20_04025, A0A0R0AWN5)
  5-dehydro-4-deoxy-D-glucuronate = 3-deoxy-D-glycero-2,5-hexodiulosonate [RHEA:23896]

Pathway: pectin degradation (glycan metabolism) in Stenotrophomonas panacihumi.
